Target: Hjurp
Organism: Mus musculus (translated from human by orthology)
Identifier: Q6PG16
Protein name: Holliday junction recognition protein

Regulation collected from pathway and interaction resources:
1. Phosphorylation at Ser388 by Cdk1 [PhosphoSite]
2. Phosphorylation at Ser449 by Cdk1 [PhosphoSite]
3. Phosphorylation at Ser462 by Akt1 [HPRD, PhosphoSite, dbPTM; PMID 17256767, 18691976]